Organism: Maribacter algicola. Proteins placed by automatic annotation (unreviewed entries).

Sub-pathway: L-glutamate from L-proline
Step 2 of 2: L-glutamate gamma-semialdehyde dehydrogenase (EC 1.2.1.88). Genes: pruA (DZC72_15745, A0A426RFN5)
  L-glutamate 5-semialdehyde + NAD(+) + H2O = L-glutamate + NADH + 2 H(+) [RHEA:30235]

Pathway: L-proline degradation into L-glutamate (amino-acid degradation) in Maribacter algicola.
